DNA replication in Aeromonas salmonicida subsp. pectinolytica 34mel

Class: Genetic information processing. Proteins placed by automatic annotation (unreviewed entries).

Member: ribonucleoside-diphosphate reductase (EC 1.17.4.1). Genes: nrdA (Asalp_26120, T0P834)
  a 2'-deoxyribonucleoside 5'-diphosphate + [thioredoxin]-disulfide + H2O = a ribonucleoside 5'-diphosphate + [thioredoxin]-dithiol [RHEA:23252]
Other members. Genes: nrdB (Asalp_26130, T0PK54)
